# Fatty acid degradation - Empedobacter haloabium
KEGG pathway ehb00071
Organism: Empedobacter haloabium (Prokaryotes > Bacteria > Betaproteobacteria > unclassified Telluria group)
The steps and any description are KEGG's general ones. This genome's genes are matched to them by orthology.
Class: Metabolism > Lipid metabolism

beta-Oxidation (module M00087, partly present)
1) Palmitoyl-CoA => trans-Hexadec-2-enoyl-CoA. Palmitoyl-CoA + FAD <=> trans-Hexadec-2-enoyl-CoA + FADH2 (R01279, EC 1.3.8.7). Catalysed by acyl-CoA dehydrogenase: E7V67_000185, E7V67_006755, E7V67_011845.
2) trans-Hexadec-2-enoyl-CoA <=> (S)-3-Hydroxyhexadecanoyl-CoA. Reaction R04738. No gene is listed for this step.
3) (S)-3-Hydroxyhexadecanoyl-CoA <=> 3-Oxopalmitoyl-CoA. (S)-3-Hydroxyhexadecanoyl-CoA + NAD+ <=> 3-Oxopalmitoyl-CoA + NADH + H+ (R04737, EC 1.1.1.35). Catalysed by 3-hydroxyacyl-CoA dehydrogenase: E7V67_013560, E7V67_022330, E7V67_023735.
4) 3-Oxopalmitoyl-CoA <=> Tetradecanoyl-CoA + Acetyl-CoA. Tetradecanoyl-CoA + Acetyl-CoA <=> CoA + 3-Oxopalmitoyl-CoA (R03991, EC 2.3.1.16). Catalysed by acetyl-CoA acyltransferase: E7V67_012890, E7V67_022325, E7V67_023730.
5) Tetradecanoyl-CoA => trans-Tetradec-2-enoyl-CoA. Tetradecanoyl-CoA + FAD <=> trans-Tetradec-2-enoyl-CoA + FADH2 (R03990, EC 1.3.8.7). Catalysed by acyl-CoA dehydrogenase: E7V67_000185, E7V67_006755, E7V67_011845.
6) trans-Tetradec-2-enoyl-CoA <=> (S)-3-Hydroxytetradecanoyl-CoA. Reaction R04740. No gene is listed for this step.
7) (S)-3-Hydroxytetradecanoyl-CoA <=> 3-Oxotetradecanoyl-CoA. (S)-3-Hydroxytetradecanoyl-CoA + NAD+ <=> 3-Oxotetradecanoyl-CoA + NADH (R04739, EC 1.1.1.35). Catalysed by 3-hydroxyacyl-CoA dehydrogenase: E7V67_013560, E7V67_022330, E7V67_023735.
8) 3-Oxotetradecanoyl-CoA <=> Lauroyl-CoA + Acetyl-CoA. Lauroyl-CoA + Acetyl-CoA <=> CoA + 3-Oxotetradecanoyl-CoA (R03858, EC 2.3.1.16). Catalysed by acetyl-CoA acyltransferase: E7V67_012890, E7V67_022325, E7V67_023730.
9) Lauroyl-CoA => 2-trans-Dodecenoyl-CoA. Lauroyl-CoA + FAD <=> 2-trans-Dodecenoyl-CoA + FADH2 (R03857, EC 1.3.8.7). Catalysed by acyl-CoA dehydrogenase: E7V67_000185, E7V67_006755, E7V67_011845.
10) 2-trans-Dodecenoyl-CoA <=> (S)-3-Hydroxydodecanoyl-CoA. Reaction R04170. No gene is listed for this step.
11) (S)-3-Hydroxydodecanoyl-CoA <=> 3-Oxododecanoyl-CoA. (S)-3-Hydroxydodecanoyl-CoA + NAD+ <=> 3-Oxododecanoyl-CoA + NADH + H+ (R04741, EC 1.1.1.35). Catalysed by 3-hydroxyacyl-CoA dehydrogenase: E7V67_013560, E7V67_022330, E7V67_023735.
12) 3-Oxododecanoyl-CoA <=> Decanoyl-CoA + Acetyl-CoA. Decanoyl-CoA + Acetyl-CoA <=> CoA + 3-Oxododecanoyl-CoA (R04742, EC 2.3.1.16). Catalysed by acetyl-CoA acyltransferase: E7V67_012890, E7V67_022325, E7V67_023730.
13) Decanoyl-CoA => trans-Dec-2-enoyl-CoA. Decanoyl-CoA + FAD <=> trans-Dec-2-enoyl-CoA + FADH2 (R04754, EC 1.3.8.7). Catalysed by acyl-CoA dehydrogenase: E7V67_000185, E7V67_006755, E7V67_011845.
14) trans-Dec-2-enoyl-CoA <=> (S)-Hydroxydecanoyl-CoA. Reaction R04744. No gene is listed for this step.
15) (S)-Hydroxydecanoyl-CoA <=> 3-Oxodecanoyl-CoA. (S)-Hydroxydecanoyl-CoA + NAD+ <=> 3-Oxodecanoyl-CoA + NADH + H+ (R04743, EC 1.1.1.35). Catalysed by 3-hydroxyacyl-CoA dehydrogenase: E7V67_013560, E7V67_022330, E7V67_023735.
16) 3-Oxodecanoyl-CoA <=> Octanoyl-CoA + Acetyl-CoA. Octanoyl-CoA + Acetyl-CoA <=> CoA + 3-Oxodecanoyl-CoA (R03778, EC 2.3.1.16). Catalysed by acetyl-CoA acyltransferase: E7V67_012890, E7V67_022325, E7V67_023730.
17) Octanoyl-CoA => trans-Oct-2-enoyl-CoA. Octanoyl-CoA + FAD <=> trans-Oct-2-enoyl-CoA + FADH2 (R03777, EC 1.3.8.7). Catalysed by acyl-CoA dehydrogenase: E7V67_000185, E7V67_006755, E7V67_011845.
18) trans-Oct-2-enoyl-CoA <=> (S)-3-Hydroxyoctanoyl-CoA. Reaction R04746. No gene is listed for this step.
19) (S)-3-Hydroxyoctanoyl-CoA <=> 3-Oxooctanoyl-CoA. (S)-3-Hydroxyoctanoyl-CoA + NAD+ <=> 3-Oxooctanoyl-CoA + NADH + H+ (R04745, EC 1.1.1.35). Catalysed by 3-hydroxyacyl-CoA dehydrogenase: E7V67_013560, E7V67_022330, E7V67_023735.
20) 3-Oxooctanoyl-CoA <=> Hexanoyl-CoA + Acetyl-CoA. Hexanoyl-CoA + Acetyl-CoA <=> CoA + 3-Oxooctanoyl-CoA (R04747, EC 2.3.1.16). Catalysed by acetyl-CoA acyltransferase: E7V67_012890, E7V67_022325, E7V67_023730.
21) Hexanoyl-CoA => trans-Hex-2-enoyl-CoA. Hexanoyl-CoA + FAD <=> trans-Hex-2-enoyl-CoA + FADH2 (R04751, EC 1.3.8.1, 1.3.8.7). Catalysed by butyryl-CoA dehydrogenase: E7V67_026460; acyl-CoA dehydrogenase: E7V67_000185, E7V67_006755, E7V67_011845.
22) trans-Hex-2-enoyl-CoA <=> (S)-Hydroxyhexanoyl-CoA. Reaction R04749. No gene is listed for this step.
23) (S)-Hydroxyhexanoyl-CoA <=> 3-Oxohexanoyl-CoA. (S)-Hydroxyhexanoyl-CoA + NAD+ <=> 3-Oxohexanoyl-CoA + NADH + H+ (R04748, EC 1.1.1.35). Catalysed by 3-hydroxyacyl-CoA dehydrogenase: E7V67_013560, E7V67_022330, E7V67_023735.
24) 3-Oxohexanoyl-CoA <=> Butanoyl-CoA + Acetyl-CoA. Acetyl-CoA + Butanoyl-CoA <=> CoA + 3-Oxohexanoyl-CoA (R01177, EC 2.3.1.16, 2.3.1.9). Catalysed by acetyl-CoA C-acetyltransferase: E7V67_023905, E7V67_026450, E7V67_027900, E7V67_012890, E7V67_022325; acetyl-CoA acyltransferase: E7V67_012890, E7V67_022325, E7V67_023730.
25) Butanoyl-CoA => Crotonoyl-CoA. Butanoyl-CoA + FAD <=> FADH2 + Crotonoyl-CoA (R01175, EC 1.3.8.1, 1.3.8.7). Catalysed by butyryl-CoA dehydrogenase: E7V67_026460; acyl-CoA dehydrogenase: E7V67_000185, E7V67_006755, E7V67_011845.
26) Crotonoyl-CoA <=> (S)-3-Hydroxybutanoyl-CoA. Reaction R03026. No gene is listed for this step.
27) (S)-3-Hydroxybutanoyl-CoA <=> Acetoacetyl-CoA. (S)-3-Hydroxybutanoyl-CoA + NAD+ <=> Acetoacetyl-CoA + NADH + H+ (R01975, EC 1.1.1.35). Catalysed by 3-hydroxyacyl-CoA dehydrogenase: E7V67_013560, E7V67_022330, E7V67_023735.
28) Acetoacetyl-CoA <=> Acetyl-CoA. 2 Acetyl-CoA <=> CoA + Acetoacetyl-CoA (R00238, EC 2.3.1.16, 2.3.1.9). Catalysed by acetyl-CoA C-acetyltransferase: E7V67_023905, E7V67_026450, E7V67_027900, E7V67_012890, E7V67_022325; acetyl-CoA acyltransferase: E7V67_012890, E7V67_022325, E7V67_023730.

Further reactions
  Hexadecanoic acid <=> Palmitoyl-CoA. ATP + Hexadecanoic acid + CoA <=> AMP + Palmitoyl-CoA + Diphosphate (R01280, EC 6.2.1.3). Catalysed by long-chain-fatty-acid---CoA ligase: E7V67_000170, E7V67_000175, E7V67_012725, E7V67_019945, E7V67_027705.
  Glutaryl-CoA => Crotonoyl-CoA. Glutaryl-CoA + FAD <=> FADH2 + Crotonoyl-CoA + CO2 (R02487, EC 1.3.8.6). Catalysed by glutaryl-CoA dehydrogenase: E7V67_001705.
  Primary alcohol <=> Aldehyde. Primary alcohol + NAD+ <=> Aldehyde + NADH + H+ (R00623, EC 1.1.1.1). Catalysed by S-(hydroxymethyl)glutathione dehydrogenase / alcohol dehydrogenase: E7V67_003570; alcohol dehydrogenase, propanol-preferring: E7V67_014830.
  Aldehyde <=> Fatty acid. Aldehyde + NAD+ + H2O <=> Fatty acid + NADH + H+ (R00631, EC 1.2.1.3). Catalysed by aldehyde dehydrogenase (NAD+): E7V67_004620, E7V67_022275.

Compounds on the reference map, across all species
CoA; Acetyl-CoA; Aldehyde; Butanoyl-CoA; Palmitoyl-CoA; Fatty acid; Primary alcohol; Acyl-carrier protein; Hexadecanoic acid; Acetoacetyl-CoA; Reduced rubredoxin; Oxidized rubredoxin; Glutarate; Hexadecanal; Glutaryl-CoA; Long-chain fatty acid; 1-Hexadecanol; Crotonoyl-CoA; (S)-3-Hydroxybutanoyl-CoA; Alkane; Lauroyl-CoA; Octanoyl-CoA; Tetradecanoyl-CoA; L-Palmitoylcarnitine; 2-trans-Dodecenoyl-CoA; omega-Hydroxy fatty acid; (R)-3-Hydroxybutanoyl-CoA; alpha-Hydroxy fatty acid; (S)-3-Hydroxyhexadecanoyl-CoA; 3-Oxopalmitoyl-CoA; (S)-3-Hydroxytetradecanoyl-CoA; 3-Oxotetradecanoyl-CoA; (S)-3-Hydroxydodecanoyl-CoA; 3-Oxododecanoyl-CoA; (S)-Hydroxydecanoyl-CoA; 3-Oxodecanoyl-CoA; (S)-3-Hydroxyoctanoyl-CoA; 3-Oxooctanoyl-CoA; (S)-Hydroxyhexanoyl-CoA; 3-Oxohexanoyl-CoA; Hexanoyl-CoA; trans-Hex-2-enoyl-CoA; trans-Hexadec-2-enoyl-CoA; trans-Tetradec-2-enoyl-CoA; Decanoyl-CoA; trans-Dec-2-enoyl-CoA; trans-Oct-2-enoyl-CoA; trans,cis-Lauro-2,6-dienoyl-CoA; cis,cis-3,6-Dodecadienoyl-CoA; Long-chain acyl-[acyl-carrier protein]

Modules complete in this genome
  beta-Oxidation, acyl-CoA synthesis (M00086)

Related pathways
  Citrate cycle (TCA cycle); Fatty acid biosynthesis; Glycerolipid metabolism; Glyoxylate and dicarboxylate metabolism; Butanoate metabolism
